Organism: Chlamydomonas reinhardtii
Source: MapMan bin assignment (MapMan 3, JGI v5.5)

Rhodanese (1):
CHLRE_09g401293v5

MapMan bin: transport > sulphate;misc
Parent bin: transport
Child terms with annotated genes: transport > sulphate;misc > rhodanese (1)
